Organism: Flavobacterium frigoris PS1. Proteins placed by automatic annotation (unreviewed entries).

Sub-pathway: N-formimidoyl-L-glutamate from L-histidine
Step 1 of 3: histidine ammonia-lyase (EC 4.3.1.3). Genes: HJ01_02821 (H7FUK6)
  L-histidine = trans-urocanate + NH4(+) [RHEA:21232]
Step 2 of 3: urocanate hydratase (EC 4.2.1.49). Genes: HJ01_01603 (H7FR54)
  4-imidazolone-5-propanoate = trans-urocanate + H2O [RHEA:13101]
Step 3 of 3: imidazolonepropionase (EC 3.5.2.7). Genes: hutI (HJ01_02864, H7FU72)
  4-imidazolone-5-propanoate + H2O = N-formimidoyl-L-glutamate [RHEA:23660]

Pathway: L-histidine degradation into L-glutamate (amino-acid degradation) in Flavobacterium frigoris PS1.
